A KEGG organism pathway
Organism: Microcella daejeonensis (Prokaryotes > Bacteria > Actinomycetota > Microcella)
Projected from a reference pathway through KEGG orthologs, so not all of it need apply to this organism.

Reaction sequence 1 (genes listed for only part of it):
1. L-Glutamate => 4-Aminobutanoate. Reaction R00261. No gene is listed for this step.
2. 4-Aminobutanoate <=> Succinate semialdehyde. 4-Aminobutanoate + 2-Oxoglutarate <=> Succinate semialdehyde + L-Glutamate (R01648, EC 2.6.1.19). Catalysed by 4-aminobutyrate aminotransferase / (S)-3-amino-2-methylpropionate transaminase / 5-aminovalerate transaminase: gabT (OVN18_09425).
3. Succinate semialdehyde => Succinate. Succinate semialdehyde + NAD+ + H2O <=> Succinate + NADH + H+ (R00713, EC 1.2.1.16). Catalysed by succinate-semialdehyde dehydrogenase / glutarate-semialdehyde dehydrogenase: OVN18_05005, OVN18_09430, OVN18_12845. Alternatively: Succinate semialdehyde + NADP+ + H2O <=> Succinate + NADPH + H+ (R00714, EC 1.2.1.16, 1.2.1.79). Catalysed by succinate-semialdehyde dehydrogenase / glutarate-semialdehyde dehydrogenase: OVN18_05005, OVN18_09430, OVN18_12845.

Further reactions:
- Acetyl-CoA <=> Acetoacetyl-CoA. 2 Acetyl-CoA <=> CoA + Acetoacetyl-CoA (R00238, EC 2.3.1.9). Catalysed by acetyl-CoA C-acetyltransferase: OVN18_10535.
- Acetoacetate <=> Acetoacetyl-CoA. Succinyl-CoA + Acetoacetate <=> Succinate + Acetoacetyl-CoA (R00410, EC 2.8.3.5). Catalysed by 3-oxoacid CoA-transferase subunit A: OVN18_10540; 3-oxoacid CoA-transferase subunit B: OVN18_10545.
- Propan-2-ol <=> Acetone. Propan-2-ol + NAD+ <=> Acetone + NADH + H+ (R10703, EC 1.1.1.-). Catalysed by alcohol dehydrogenase: OVN18_07305.
- Succinate <=> Fumarate. Quinone + Succinate <=> Hydroquinone + Fumarate (R02164, EC 1.3.5.1). Catalysed by succinate dehydrogenase flavoprotein subunit: sdhA (OVN18_02570); succinate dehydrogenase iron-sulfur subunit: OVN18_02575; succinate dehydrogenase cytochrome b subunit: sdhC (OVN18_02560); succinate dehydrogenase membrane anchor subunit: sdhD (OVN18_02565).
- Pyruvate => (S)-2-Acetolactate. (S)-2-Acetolactate + CO2 <=> 2 Pyruvate (R00226, EC 2.2.1.6). Catalysed by acetolactate synthase I/II/III large subunit: OVN18_01945; acetolactate synthase I/III small subunit: ilvN (OVN18_01940).
- Crotonoyl-CoA <=> (S)-3-Hydroxybutanoyl-CoA. (S)-3-Hydroxybutanoyl-CoA <=> Crotonoyl-CoA + H2O (R03026, EC 4.2.1.17). Catalysed by enoyl-CoA hydratase: OVN18_06085.

The pathway described above: Butanoate metabolism - Microcella daejeonensis
KEGG pathway mdb00650
Class: Metabolism > Carbohydrate metabolism
